CDP-diacylglycerol biosynthesis in Streptomyces griseus subsp. griseus NBRC 13350

Class: Phospholipid metabolism. Proteins placed by automatic annotation (unreviewed entries).

Sub-pathway: CDP-diacylglycerol from sn-glycerol 3-phosphate
Step 3 of 3: phosphatidate cytidylyltransferase (EC 2.7.7.41). Genes: SGR_1859 (B1VYT3)
  a 1,2-diacyl-sn-glycero-3-phosphate + CTP + H(+) = a CDP-1,2-diacyl-sn-glycerol + diphosphate [RHEA:16229]
